MapMan bin: Solute transport > channels > mechanosensitive ion channel (Piezo)
Species: Actinidia chinensis
Database: MapMan bin assignment (PLAZA 5.0)
Identifier: 24.3.17
Parent bin: Solute transport > channels

Genes assigned to this bin (2):
- Actinidia05730
- Actinidia21089
